# Propanoate metabolism - Treponema parvum
KEGG pathway tpav00640
Organism: Treponema parvum (Prokaryotes > Bacteria > Spirochaetota > Treponema)
Projected from a reference pathway through KEGG orthologs, so not all of it need apply to this organism.
Class: Metabolism > Carbohydrate metabolism

[Reactions]
- 3-Oxopropanoate => Acetyl-CoA. 3-Oxopropanoate + CoA + NAD+ <=> Acetyl-CoA + CO2 + NADH + H+ (R00705, EC 1.2.1.18, 1.2.1.27). Catalysed by malonate-semialdehyde dehydrogenase (acetylating) / methylmalonate-semialdehyde dehydrogenase: HRQ91_07070.
- 3-Oxopropanoate => Acetyl-CoA. 3-Oxopropanoate + CoA + NADP+ <=> Acetyl-CoA + CO2 + NADPH + H+ (R00706, EC 1.2.1.18). Catalysed by malonate-semialdehyde dehydrogenase (acetylating) / methylmalonate-semialdehyde dehydrogenase: HRQ91_07070.
- Propanoyl-CoA <=> Propionyladenylate. Propionyladenylate + CoA <=> AMP + Propanoyl-CoA (R00926, EC 6.2.1.1). Catalysed by acetyl-CoA synthetase: HRQ91_08735.
- Propionyladenylate <=> Propanoate. ATP + Propanoate <=> Diphosphate + Propionyladenylate (R01354, EC 6.2.1.1). Catalysed by acetyl-CoA synthetase: HRQ91_08735.
- Propanoyl phosphate <=> Propanoyl-CoA. Propanoyl-CoA + Orthophosphate <=> Propanoyl phosphate + CoA (R00921, EC 2.3.1.8). Catalysed by phosphate acetyltransferase: pta (HRQ91_03845).
- 2-Oxobutanoate <=> Propanoyl-CoA. 2-Oxobutanoate + CoA <=> Propanoyl-CoA + Formate (R06987, EC 2.3.1.54). Catalysed by formate C-acetyltransferase: pflB (HRQ91_09140).
- Propanoate <=> Propanoyl phosphate. ATP + Propanoate <=> ADP + Propanoyl phosphate (R01353, EC 2.7.2.1). Catalysed by acetate kinase: HRQ91_09995.
- (S)-Methylmalonate semialdehyde => Propanoyl-CoA. (S)-Methylmalonate semialdehyde + CoA + NAD+ <=> Propanoyl-CoA + CO2 + NADH + H+ (R00935, EC 1.2.1.27). Catalysed by malonate-semialdehyde dehydrogenase (acetylating) / methylmalonate-semialdehyde dehydrogenase: HRQ91_07070.
- 2-Hydroxybutanoic acid <=> 2-Oxobutanoate. 2-Hydroxybutanoic acid + NAD+ <=> 2-Oxobutanoate + NADH + H+ (R01000, EC 1.1.1.27). Catalysed by L-lactate dehydrogenase: HRQ91_01385.
